EMBL GEMs Psychroflexus torquis ATCC 700755: Cysteine Metabolism
Organism: Psychroflexus torquis ATCC 700755
13 reactions and 21 genes.
The model file names no subsystems; reactions are grouped by the subsystem or pathway that their identifiers have in BiGG, VMH, KEGG or MetaCyc, so a group may be only a fragment of its pathway.

1. Alanyl aminopeptidase (cys-gly), EC 3.4.13.18
   Cys-Gly + H2O -> L-Cysteine + Glycine  (cytosol)
   Genes: WP_015022927.1 or WP_015023233.1 or WP_015025130.1 or WP_015025456.1

2. Cysteine Desulfhydrase, EC 4.4.1.8
   L-Cysteine + H2O -> Hydrogen sulfide + Ammonium + Pyruvate  (cytosol)
   Genes: WP_015025754.1

3. Cysteine synthase, EC 2.5.1.65
   O-Acetyl-L-serine + Hydrogen sulfide -> Acetate + L-Cysteine + H+  (cytosol)
   Genes: WP_015023880.1 or WP_015026032.1

4. Cysteine desulfurase
   L-Cysteine -> L-Alanine + Sulfur  (cytosol)
   Genes: WP_015025456.1

5. Cysteine transaminase, EC 2.6.1.3
   2-Oxoglutarate + L-Cysteine <-> L-Glutamate + Mercaptopyruvate  (cytosol)
   Genes: WP_015024123.1

6. Sulfate adenyltransferase, EC 2.7.7.4
   ATP + GTP + H2O + Sulfate -> Adenosine 5'-phosphosulfate + GDP + Phosphate + Diphosphate  (cytosol)
   Genes: WP_015024891.1 or (WP_015024650.1 and WP_015024651.1)

7. Adenylyl-sulfate kinase, EC 2.7.1.25
   Adenosine 5'-phosphosulfate + ATP -> ADP + H+ + 3'-Phosphoadenylyl sulfate  (cytosol)
   Genes: WP_015024623.1 or WP_015024652.1 or (WP_015024650.1 and WP_015024651.1)

8. Phosphoadenylyl-sulfate reductase (thioredoxin), EC 1.8.4.8
   3'-Phosphoadenylyl sulfate + Reduced thioredoxin -> 2 H+ + Adenosine 3',5'-bisphosphate + Sulfite + Oxidized thioredoxin  (cytosol)
   Genes: WP_015022846.1 or WP_015023308.1 or WP_015024751.1

9. 3',5'-bisphosphate nucleotidase, EC 3.1.3.7
   H2O + Adenosine 3',5'-bisphosphate -> AMP + Phosphate  (cytosol)
   Genes: WP_015023826.1 or WP_015024653.1

10. Sulfite reductase  NADPH2, EC 1.8.1.2
   5 H+ + 3 Nicotinamide adenine dinucleotide phosphate - reduced + Sulfite -> 3 H2O + Hydrogen sulfide + 3 Nicotinamide adenine dinucleotide phosphate  (cytosol)
   Genes: WP_015024278.1

11. Serine O-acetyltransferase, EC 2.3.1.30
   Acetyl-CoA + L-Serine <-> O-Acetyl-L-serine + Coenzyme A  (cytosol)
   Genes: WP_015024458.1 or WP_041758514.1

12. O-acetyl-L-serine sulfhydrylase, EC 2.5.1.47
   O-Acetyl-L-serine + Thiosulfate -> Acetate + S-Sulfo-L-cysteine  (cytosol)
   Genes: WP_015026032.1

13. S-sulfo-L-cysteine sulfite lyase
   2 Reduced glutathione + S-Sulfo-L-cysteine -> L-Cysteine + Oxidized glutathione + H+ + Sulfite  (cytosol)